Glycerolipid metabolism - Pandoraea thiooxydans
KEGG pathway ptx00561
Organism: Pandoraea thiooxydans (Prokaryotes > Bacteria > Betaproteobacteria > Pandoraea)
Genes are placed on KEGG's reference pathway by orthology. The organism may not use every step.
Class: Metabolism > Lipid metabolism

[Reactions]
1-Acyl-sn-glycerol 3-phosphate => Phosphatidate. Phosphatidate + CoA <=> 1-Acyl-sn-glycerol 3-phosphate + Acyl-CoA (R02241, EC 2.3.1.51). Catalysed by 1-acyl-sn-glycerol-3-phosphate acyltransferase: ABW99_13220, ABW99_13510.
1-Acylglycerol => Glycerol. 1-Acylglycerol + H2O <=> Glycerol + Fatty acid (R01351, EC 3.1.1.23). Catalysed by acylglycerol lipase: ABW99_11050.
Glycerol => sn-Glycerol 3-phosphate. ATP + Glycerol <=> ADP + sn-Glycerol 3-phosphate (R00847, EC 2.7.1.30). Catalysed by glycerol kinase: ABW99_02245.
Acyl phosphate + sn-Glycerol 3-phosphate => 1-Acyl-sn-glycerol 3-phosphate. Acyl phosphate + sn-Glycerol 3-phosphate <=> 1-Acyl-sn-glycerol 3-phosphate + Orthophosphate (R12241, EC 2.3.1.275). Catalysed by acyl phosphate:glycerol-3-phosphate acyltransferase: ABW99_19525.
1,2-Diacyl-sn-glycerol => Phosphatidate. ATP + 1,2-Diacyl-sn-glycerol <=> ADP + Phosphatidate (R02240, EC 2.7.1.107). Catalysed by diacylglycerol kinase (ATP): ABW99_19215.
1,2-Diacyl-sn-glycerol => 1,2-Diacyl-3-alpha-D-glucosyl-sn-glycerol. UDP-glucose + 1,2-Diacyl-sn-glycerol <=> UDP + 1,2-Diacyl-3-alpha-D-glucosyl-sn-glycerol (R10850, EC 2.4.1.337). Catalysed by 1,2-diacylglycerol 3-alpha-glucosyltransferase/glucuronosyltransferase: ABW99_02415.
D-Glyceraldehyde <=> D-Glycerate. D-Glyceraldehyde + NAD+ + H2O <=> D-Glycerate + NADH + H+ (R01752, EC 1.2.1.3). Catalysed by aldehyde dehydrogenase (NAD+): ABW99_00740, ABW99_02025, ABW99_08015.
D-Glycerate => 2-Phospho-D-glycerate. D-Glycerate + ATP <=> 2-Phospho-D-glycerate + ADP (R08572, EC 2.7.1.165). Catalysed by glycerate 2-kinase: ABW99_02235; glycerate 2-kinase: ABW99_08735.
Acyl-[acyl-carrier protein] => Acyl phosphate. Acyl-[acyl-carrier protein] + Orthophosphate <=> Acyl phosphate + Acyl-carrier protein (R12240, EC 2.3.1.274). Catalysed by phosphate acyltransferase: ABW99_12765.
